DNA damage response > nucleotide excision repair (NER) > multi-functional TFIIh complex > core module > subunit TFB1
Acer truncatum, MapMan bin assignment (PLAZA 5.0)

Identifier: 14.6.3.2.4
Parent bin: DNA damage response > nucleotide excision repair (NER) > multi-functional TFIIh complex > core module

Genes assigned to this bin (2):
- Atru.chr12.1053
- Atru.chr2.3847
